A KEGG organism pathway
Organism: Bordetella bronchialis (Prokaryotes > Bacteria > Betaproteobacteria > Bordetella)
The steps and any description are KEGG's general ones. This genome's genes are matched to them by orthology.

Reaction sequence 1
Step 1: Phosphatidate => CDP-diacylglycerol. CTP + Phosphatidate <=> Diphosphate + CDP-diacylglycerol (R01799, EC 2.7.7.41). Catalysed by phosphatidate cytidylyltransferase: BAU06_11635.
Step 2: CDP-diacylglycerol => Phosphatidylserine. CDP-diacylglycerol + L-Serine <=> CMP + Phosphatidylserine (R01800, EC 2.7.8.8). Catalysed by CDP-diacylglycerol---serine O-phosphatidyltransferase: BAU06_19175.
Step 3: Phosphatidylserine => Phosphatidylethanolamine. Phosphatidylserine <=> Phosphatidylethanolamine + CO2 (R02055, EC 4.1.1.65). Catalysed by phosphatidylserine decarboxylase: BAU06_19180.

Further reactions
- 1,2-Diacyl-sn-glycerol => Phosphatidate. ATP + 1,2-Diacyl-sn-glycerol <=> ADP + Phosphatidate (R02240, EC 2.7.1.107). Catalysed by diacylglycerol kinase (ATP): BAU06_02900.
- Phosphatidylcholine => Choline phosphate + 1,2-Diacyl-sn-glycerol. Phosphatidylcholine + H2O <=> 1,2-Diacyl-sn-glycerol + Choline phosphate (R01312, EC 3.1.4.3). Catalysed by phospholipase C: BAU06_01475, BAU06_09825, BAU06_15205.
- sn-Glycero-3-phosphocholine => sn-Glycerol 3-phosphate + Choline. sn-Glycero-3-phosphocholine + H2O <=> Choline + sn-Glycerol 3-phosphate (R01030, EC 3.1.4.46). Catalysed by glycerophosphoryl diester phosphodiesterase: BAU06_03845, BAU06_14420, BAU06_14895.
- sn-Glycerol 3-phosphate <=> Glycerone phosphate. sn-Glycerol 3-phosphate + NAD+ <=> Glycerone phosphate + NADH + H+ (R00842, EC 1.1.1.94). Catalysed by glycerol-3-phosphate dehydrogenase (NAD(P)+): BAU06_24005.
- 1-Acyl-sn-glycerol 3-phosphate => Phosphatidate. Phosphatidate + CoA <=> 1-Acyl-sn-glycerol 3-phosphate + Acyl-CoA (R02241, EC 2.3.1.51). Catalysed by 1-acyl-sn-glycerol-3-phosphate acyltransferase: BAU06_06015, BAU06_22735.
- sn-Glycerol 3-phosphate <=> Glycerone phosphate. sn-Glycerol 3-phosphate + NADP+ <=> Glycerone phosphate + NADPH + H+ (R00844, EC 1.1.1.94). Catalysed by glycerol-3-phosphate dehydrogenase (NAD(P)+): BAU06_24005.
- sn-Glycerol 3-phosphate <=> Glycerone phosphate. sn-Glycerol 3-phosphate + FAD <=> Glycerone phosphate + FADH2 (R00848, EC 1.1.5.3). Catalysed by glycerol-3-phosphate dehydrogenase: BAU06_10635.
- sn-Glycerol 3-phosphate => 1-Acyl-sn-glycerol 3-phosphate. Acyl phosphate + sn-Glycerol 3-phosphate <=> 1-Acyl-sn-glycerol 3-phosphate + Orthophosphate (R12241, EC 2.3.1.275). Catalysed by acyl phosphate:glycerol-3-phosphate acyltransferase: BAU06_15155.
- Phosphatidylethanolamine => Ethanolamine phosphate + 1,2-Diacyl-sn-glycerol. Phosphatidylethanolamine + H2O <=> 1,2-Diacyl-sn-glycerol + Ethanolamine phosphate (R02052, EC 3.1.4.3). Catalysed by phospholipase C: BAU06_01475, BAU06_09825, BAU06_15205.
- sn-Glycero-3-phosphoethanolamine => Ethanolamine + sn-Glycerol 3-phosphate. sn-Glycero-3-phosphoethanolamine + H2O <=> Ethanolamine + sn-Glycerol 3-phosphate (R01470, EC 3.1.4.46). Catalysed by glycerophosphoryl diester phosphodiesterase: BAU06_03845, BAU06_14420, BAU06_14895.
- CDP-diacylglycerol => Phosphatidate. CDP-diacylglycerol + H2O <=> CMP + Phosphatidate (R01797, EC 3.6.1.26). Catalysed by CDP-diacylglycerol pyrophosphatase: BAU06_24470.
- CDP-diacylglycerol => Phosphatidylglycerophosphate. CDP-diacylglycerol + sn-Glycerol 3-phosphate <=> CMP + Phosphatidylglycerophosphate (R01801, EC 2.7.8.5). Catalysed by CDP-diacylglycerol---glycerol-3-phosphate 3-phosphatidyltransferase: BAU06_08410.
- Phosphatidylglycerophosphate => Phosphatidylglycerol. Phosphatidylglycerophosphate + H2O <=> Phosphatidylglycerol + Orthophosphate (R02029, EC 3.1.3.27). Catalysed by phosphatidylglycerophosphatase A: BAU06_02880.
- Phosphatidylglycerol => 1,2-Diacyl-sn-glycerol + 1,2-Diacyl-sn-glycerol. Phosphatidylglycerol + H2O <=> 1,2-Diacyl-sn-glycerol + sn-Glycerol 3-phosphate (R02027, EC 3.1.4.3). Catalysed by phospholipase C: BAU06_01475, BAU06_09825, BAU06_15205.
- Phosphatidylglycerol => Cardiolipin. 2 Phosphatidylglycerol <=> Cardiolipin + Glycerol (R07390, EC 2.7.8.-). Catalysed by cardiolipin synthase A/B: BAU06_08110, BAU06_16600, BAU06_24890.

This pathway is Glycerophospholipid metabolism - Bordetella bronchialis.
KEGG pathway bbro00564
Class: Metabolism > Lipid metabolism

Modules complete in this genome
- Phosphatidylethanolamine (PE) biosynthesis, PA => PS => PE (M00093)
